Pathway: Sesquiterpenoid and triterpenoid biosynthesis - Nostoc piscinale
KEGG pathway npz00909
Organism: Nostoc piscinale (Prokaryotes > Bacteria > Cyanobacteriota > Nostoc)
Projected from a reference pathway through KEGG orthologs, so not all of it need apply to this organism.
Only part of this genome's gene assignments is listed here.
Class: Metabolism > Metabolism of terpenoids and polyketides

Reactions
* Squalene <=> Diploptene (R07322, EC 5.4.99.17). Catalysed by squalene-hopene/tetraprenyl-beta-curcumene cyclase: ACX27_19850.
* Squalene => Diplopterol. Squalene + H2O <=> Diplopterol (R07323, EC 4.2.1.129). Catalysed by squalene-hopene/tetraprenyl-beta-curcumene cyclase: ACX27_19850.
* trans,trans-Farnesyl diphosphate => 5-epi-alpha-Selinene. trans,trans-Farnesyl diphosphate <=> 5-epi-alpha-Selinene + Diphosphate (R09890, EC 4.2.3.90). Catalysed by 5-epi-alpha-selinene synthase: ACX27_29245.
